FAD biosynthesis in Sphingobium amiense

Class: Cofactor biosynthesis. Proteins placed by automatic annotation (unreviewed entries).

Sub-pathway: FAD from FMN
Step 1 of 1: FAD synthase (EC 2.7.7.2); riboflavin kinase (EC 2.7.1.26). Genes: SAMIE_1005710 (A0A494W8U0)
  FMN + ATP + H(+) = FAD + diphosphate [RHEA:17237]
  riboflavin + ATP = FMN + ADP + H(+) [RHEA:14357]
